A KEGG organism pathway
Organism: Halothiobacillus diazotrophicus (Prokaryotes > Bacteria > other Gammaproteobacteria > Halothiobacillus)
The steps and any description are KEGG's general ones. This genome's genes are matched to them by orthology.

## Reactions
- 1D-myo-Inositol 3-phosphate => myo-Inositol. 1D-myo-Inositol 3-phosphate + H2O <=> myo-Inositol + Orthophosphate (R01187, EC 3.1.3.25). Catalysed by myo-inositol-1(or 4)-monophosphatase: A9404_08495, A9404_09410.
- 1-Phosphatidyl-D-myo-inositol => Inositol 1-phosphate. 1-Phosphatidyl-D-myo-inositol + H2O <=> Inositol 1-phosphate + 1,2-Diacyl-sn-glycerol (R03332, EC 3.1.4.3). Catalysed by phospholipase C: A9404_05400, A9404_08420.
- Inositol 1-phosphate => myo-Inositol. Inositol 1-phosphate + H2O <=> myo-Inositol + Orthophosphate (R01185, EC 3.1.3.25). Catalysed by myo-inositol-1(or 4)-monophosphatase: A9404_08495, A9404_09410.
- 3-Oxopropanoate => Acetyl-CoA. 3-Oxopropanoate + CoA + NAD+ <=> Acetyl-CoA + CO2 + NADH + H+ (R00705, EC 1.2.1.18, 1.2.1.27). Catalysed by malonate-semialdehyde dehydrogenase (acetylating) / methylmalonate-semialdehyde dehydrogenase: A9404_08880.
- 3-Oxopropanoate => Acetyl-CoA. 3-Oxopropanoate + CoA + NADP+ <=> Acetyl-CoA + CO2 + NADPH + H+ (R00706, EC 1.2.1.18). Catalysed by malonate-semialdehyde dehydrogenase (acetylating) / methylmalonate-semialdehyde dehydrogenase: A9404_08880.
- Glycerone phosphate => D-Glyceraldehyde 3-phosphate. D-Glyceraldehyde 3-phosphate <=> Glycerone phosphate (R01015, EC 5.3.1.1). Catalysed by triosephosphate isomerase (TIM): A9404_07065.
- myo-Inositol 4-phosphate => myo-Inositol. myo-Inositol 4-phosphate + H2O <=> myo-Inositol + Orthophosphate (R01186, EC 3.1.3.25). Catalysed by myo-inositol-1(or 4)-monophosphatase: A9404_08495, A9404_09410.

This pathway is Inositol phosphate metabolism - Halothiobacillus diazotrophicus.
KEGG pathway haz00562
Class: Metabolism > Carbohydrate metabolism
